Novobiocin biosynthesis - Salinarchaeum sp. Harcht-Bsk1
KEGG pathway sali00401
Organism: Salinarchaeum sp. Harcht-Bsk1 (Prokaryotes > Archaea > Methanobacteriota > Salinarchaeum)
Derived from the reference map by orthology, which does not show that the pathway is active here.
Class: Metabolism > Biosynthesis of other secondary metabolites

Reactions:
L-Tyrosine <=> 3-(4-Hydroxyphenyl)pyruvate. L-Tyrosine + 2-Oxoglutarate <=> 3-(4-Hydroxyphenyl)pyruvate + L-Glutamate (R00734, EC 2.6.1.1, 2.6.1.9). Catalysed by aspartate aminotransferase: L593_13380, L593_14205; histidinol-phosphate aminotransferase: L593_10745.
Prephenate => 3-(4-Hydroxyphenyl)pyruvate. Prephenate + NAD+ <=> 3-(4-Hydroxyphenyl)pyruvate + CO2 + NADH + H+ (R01728, EC 1.3.1.12). Catalysed by prephenate dehydrogenase: L593_12550.
